Organism: Zobellella denitrificans. Proteins placed by automatic annotation (unreviewed entries).

Other members. Genes: AN401_02050 (A0A231N0Y2)

Pathway: nitrate reduction (assimilation) (nitrogen metabolism) in Zobellella denitrificans.
